Tetrahydrofolate interconversion in Byssothecium circinans

Class: One-carbon metabolism. Proteins placed by automatic annotation (unreviewed entries).

Member: glycine hydroxymethyltransferase (EC 2.1.2.1). Genes: CC80DRAFT_492335 (A0A6A5TWN8), CC80DRAFT_397941 (A0A6A5UF96)
  (6R)-5,10-methylene-5,6,7,8-tetrahydrofolate + glycine + H2O = (6S)-5,6,7,8-tetrahydrofolate + L-serine [RHEA:15481]
Member: formate--tetrahydrofolate ligase (EC 6.3.4.3). Genes: CC80DRAFT_554175 (A0A6A5TIJ4)
  (6S)-5,6,7,8-tetrahydrofolate + formate + ATP = (6R)-10-formyltetrahydrofolate + ADP + phosphate [RHEA:20221]
Other members. Genes: CC80DRAFT_299839 (A0A6A5T754), CC80DRAFT_476502 (A0A6A5TMV3)
